Disease: congenital myopathy 25
Species: Mus musculus
Database: Rat Genome Database disease ontology annotations
Description: A congenital myopathy characterized by prominent facial, ocular, and bulbar features that has material basis in homozygous mutation in the JPH1 gene on chromosome 8q21.
Identifier: DOID:0061256
Synonyms: CMYO25
Parent terms: is a autosomal recessive disease; is a congenital myopathy
Evidence codes: ISO sequence orthology

Genes annotated directly (1):
- Jph1 (junctophilin 1): ISO from OMIM; ISO from ClinVar PMID:25741868
